L-cysteine biosynthesis in Comamonas thiooxydans

Class: Amino-acid biosynthesis. Proteins placed by automatic annotation (unreviewed entries).

Sub-pathway: L-cysteine from L-serine
Step 2 of 2: cysteine synthase (EC 2.5.1.47). Genes: P608_20435 (A0A096DPG1), P608_12610 (A0A0E3BL76)
  O-acetyl-L-serine + hydrogen sulfide = L-cysteine + acetate [RHEA:14829]
